Organism: Glycine max
Source: MapMan bin assignment (PLAZA 5.0)

Genes assigned to this bin (3):
- LOC100781967 (eukaryotic translation initiation factor 3 subunit C)
- LOC100779751 (eukaryotic translation initiation factor 3 subunit C)
- LOC100805203 (eukaryotic translation initiation factor 3 subunit C)

MapMan bin: Protein biosynthesis > translation initiation > Pre-Initiation Complex (PIC) module > eIF3 mRNA-to-PIC binding complex > component eIF3c
Identifier: 17.4.1.3.3
Parent bin: Protein biosynthesis > translation initiation > Pre-Initiation Complex (PIC) module > eIF3 mRNA-to-PIC binding complex
